# Carbohydrate metabolism > sorbitol metabolism

Organism: Glycine max
Source: MapMan bin assignment (PLAZA 5.0)

Carbohydrate metabolism > sorbitol metabolism > aldose 6-phosphate reductase (1):
- LOC100806500 (NADP-dependent D-sorbitol-6-phosphate dehydrogenase-like)

Carbohydrate metabolism > sorbitol metabolism > sorbitol dehydrogenase (2):
- LOC100820630 (sorbitol dehydrogenase)
- LOC100791559 (putative sorbitol dehydrogenase)

Identifier: 3.5
Parent bin: Carbohydrate metabolism
Child terms with annotated genes: Carbohydrate metabolism > sorbitol metabolism > aldose 6-phosphate reductase (1); Carbohydrate metabolism > sorbitol metabolism > sorbitol dehydrogenase (2)
